Pathway: Degradation of flavonoids - Cohnella cholangitidis
KEGG pathway cchl00946
Organism: Cohnella cholangitidis (Prokaryotes > Bacteria > Bacilli > Cohnella)
Derived from the reference map by orthology, which does not show that the pathway is active here.
Only part of this genome's gene assignments is listed here.
Class: Metabolism > Biosynthesis of other secondary metabolites

Flavonoids are polyphenolic compounds with the C6-C3-C6 skeleton structure. Natural flavonoids, including their O-glycoside and C-glycoside forms, are synthesized as plant secondary metabolites and thus ubiquitously found in foods of plant origin. Because of the potential health benefits of dietary flavonoids, there has been much interest in characterizing the involvement of gut microbiome and identifying key metabolites and their interactions. For example, equol metabolized from soy products is known to have estrogenic activity.

## Reactions
  Daidzin => Daidzein. Daidzin + H2O <=> Daidzein + beta-D-Glucose (R13051, EC 3.2.1.21). Catalysed by beta-glucosidase: FPL14_05180, FPL14_15665, FPL14_16750, FPL14_24455, FPL14_24470, FPL14_24815, FPL14_25930, FPL14_27525, FPL14_28740; beta-glucosidase: FPL14_21105.
  Genistin => Genistein. Genistin + H2O <=> Genistein + beta-D-Glucose (R13052, EC 3.2.1.21). Catalysed by beta-glucosidase: FPL14_05180, FPL14_15665, FPL14_16750, FPL14_24455, FPL14_24470, FPL14_24815, FPL14_25930, FPL14_27525, FPL14_28740; beta-glucosidase: FPL14_21105.
  Isoquercitrin => Quercetin. Isoquercitrin + H2O <=> Quercetin + beta-D-Glucose (R13065, EC 3.2.1.21). Catalysed by beta-glucosidase: FPL14_05180, FPL14_15665, FPL14_16750, FPL14_24455, FPL14_24470, FPL14_24815, FPL14_25930, FPL14_27525, FPL14_28740; beta-glucosidase: FPL14_21105.
  Naringenin 7-O-beta-D-glucoside => Naringenin. Naringenin 7-O-beta-D-glucoside + H2O <=> Naringenin + beta-D-Glucose (R13081, EC 3.2.1.21). Catalysed by beta-glucosidase: FPL14_05180, FPL14_15665, FPL14_16750, FPL14_24455, FPL14_24470, FPL14_24815, FPL14_25930, FPL14_27525, FPL14_28740; beta-glucosidase: FPL14_21105.
